Target: Tdg
Organism: Rattus norvegicus (translated from human by orthology)
Evidence: text mining, prediction, high-throughput screens or automatic expansion of pathway diagrams; not curated as such by hand
Identifier: A0A096MK32

Text-mined or predicted regulation:
1. Esr1 induces transcription of Tdg [ExTRI; PMID 12874288]
2. Tp53 (Cellular tumor antigen p53) induces transcription of Tdg [ExTRI; PMID 23165212]
3. Transcription factors without a cited paper, each regulates transcription of Tdg: E2f4 [ARACNe-GTEx, PAZAR, DoRothEA confidence D]; Gata3, Mitf, Zfp263 [PAZAR, DoRothEA confidence D]; Max, Usf2 [ENCODE-proximal]